Organism: Drosophila melanogaster

Reactions catalysed
Pristanal + NAD + Water => Pristanic acid + NADH

Enzyme or complex: Fatty aldehyde dehydrogenase (Aldehyde dehydrogenase, Aldh-III, UniProt A1Z6Z3)